A KEGG organism pathway
Organism: Corynebacterium occultum (Prokaryotes > Bacteria > Actinomycetota > Corynebacterium)
The steps and any description are KEGG's general ones. This genome's genes are matched to them by orthology.

Reaction sequence 1
(1) L-Glutamate => N-Acetyl-L-glutamate. Acetyl-CoA + L-Glutamate <=> CoA + N-Acetyl-L-glutamate (R00259, EC 2.3.1.1). Catalysed by glutamate N-acetyltransferase / amino-acid N-acetyltransferase: argJ (COCCU_06690); N-acetylglutamate synthase: COCCU_12330.
(2) N-Acetyl-L-glutamate => N-Acetyl-L-glutamate 5-phosphate. ATP + N-Acetyl-L-glutamate <=> ADP + N-Acetyl-L-glutamate 5-phosphate (R02649, EC 2.7.2.8). Catalysed by acetylglutamate kinase: argB (COCCU_06695).
(3) N-Acetyl-L-glutamate 5-phosphate => N-Acetyl-L-glutamate 5-semialdehyde. N-Acetyl-L-glutamate 5-semialdehyde + Orthophosphate + NADP+ <=> N-Acetyl-L-glutamate 5-phosphate + NADPH + H+ (R03443, EC 1.2.1.38). Catalysed by N-acetyl-gamma-glutamyl-phosphate reductase: argC (COCCU_06685).
(4) N-Acetyl-L-glutamate 5-semialdehyde => N-Acetylornithine. N-Acetylornithine + 2-Oxoglutarate <=> N-Acetyl-L-glutamate 5-semialdehyde + L-Glutamate (R02283, EC 2.6.1.11). Catalysed by acetylornithine/N-succinyldiaminopimelate aminotransferase: argD (COCCU_06700).
(5) N-Acetylornithine <=> L-Ornithine. N-Acetylornithine + L-Glutamate <=> L-Ornithine + N-Acetyl-L-glutamate (R02282, EC 2.3.1.35). Catalysed by glutamate N-acetyltransferase / amino-acid N-acetyltransferase: argJ.

Reaction sequence 2
(1) Carbamoyl phosphate + L-Ornithine => L-Citrulline. Carbamoyl phosphate + L-Ornithine <=> Orthophosphate + L-Citrulline (R01398, EC 2.1.3.3). Catalysed by ornithine carbamoyltransferase: argF (COCCU_06705).
(2) L-Citrulline + L-Aspartate => N-(L-Arginino)succinate. ATP + L-Citrulline + L-Aspartate <=> AMP + Diphosphate + N-(L-Arginino)succinate (R01954, EC 6.3.4.5). Catalysed by argininosuccinate synthase: argG (COCCU_06715).
(3) N-(L-Arginino)succinate => L-Arginine + Fumarate. N-(L-Arginino)succinate <=> Fumarate + L-Arginine (R01086, EC 4.3.2.1). Catalysed by argininosuccinate lyase: argH (COCCU_06720).

Reaction sequence 3 (genes listed for only part of it)
(1) Ammonia => L-Glutamine. ATP + L-Glutamate + Ammonia <=> ADP + Orthophosphate + L-Glutamine (R00253, EC 6.3.1.2). Catalysed by glutamine synthetase: glnA1 (COCCU_09645), glnA2 (COCCU_09785), glnA3 (COCCU_14145).
(2) L-Glutamine => Carbamoyl phosphate. 2 ATP + L-Glutamine + HCO3- + H2O <=> 2 ADP + Orthophosphate + L-Glutamate + Carbamoyl phosphate (R00575, EC 6.3.5.5). Catalysed by carbamoyl-phosphate synthase large subunit: COCCU_06645, carB (COCCU_07860); carbamoyl-phosphate synthase small subunit: carA (COCCU_07865).
(3) Carbamoyl phosphate => L-Citrulline. Reaction R01398 (argF), as in step 1 of reaction sequence 2.
(4) L-Citrulline => N-(L-Arginino)succinate. Reaction R01954 (argG), as in step 2 of reaction sequence 2.
(5) N-(L-Arginino)succinate => L-Arginine. Reaction R01086 (argH), as in step 3 of reaction sequence 2.
(6) L-Arginine => CO2 + Ammonia. Reaction R13308. No gene is listed for this step.

Further reactions
L-Glutamate <=> Ammonia. L-Glutamate + NADP+ + H2O <=> 2-Oxoglutarate + Ammonia + NADPH + H+ (R00248, EC 1.4.1.4). Catalysed by glutamate dehydrogenase (NADP+): gdhA (COCCU_09070).
L-Glutamine => Ammonia. L-Glutamine + H2O <=> L-Glutamate + Ammonia (R00256, EC 3.5.1.2, 6.3.5.5). Catalysed by carbamoyl-phosphate synthase large subunit: COCCU_06645, carB; carbamoyl-phosphate synthase small subunit: carA; phosphoribosylformylglycinamidine synthase subunit PurQ / glutaminase: purQ (COCCU_11690).
2-Oxoglutarate => L-Glutamate. L-Alanine + 2-Oxoglutarate <=> Pyruvate + L-Glutamate (R00258, EC 2.6.1.2). Catalysed by alanine-synthesizing transaminase: alaA (COCCU_12765).

This pathway is Arginine biosynthesis - Corynebacterium occultum.
KEGG pathway cok00220
Class: Metabolism > Amino acid metabolism

Modules complete in this genome
Ornithine biosynthesis, glutamate => ornithine (M00028)
Arginine biosynthesis, ornithine => arginine (M00844)
